2-deoxy-D-ribose 1-phosphate degradation in Nitrospira moscoviensis

Class: Carbohydrate degradation. Proteins placed by automatic annotation (unreviewed entries).

Sub-pathway: D-glyceraldehyde 3-phosphate and acetaldehyde from 2-deoxy-alpha-D-ribose 1-phosphate
Step 2 of 2: deoxyribose-phosphate aldolase (EC 4.1.2.4). Genes: deoC (NITMOv2_2484, A0A0K2GE71)
  2-deoxy-D-ribose 5-phosphate = D-glyceraldehyde 3-phosphate + acetaldehyde [RHEA:12821]
